Pathway: Carotenoid biosynthesis - Solanum verrucosum
KEGG pathway sver00906
Organism: Solanum verrucosum (Eukaryotes > Plants > Eudicots > Nightshade family)
The steps and any description are KEGG's general ones. This genome's genes are matched to them by orthology.
Only part of this genome's gene assignments is listed here.
Class: Metabolism > Metabolism of terpenoids and polyketides

[Zeaxanthin biosynthesis, lycopene => beta-carotene => zeaxanthin (module M01045, complete in this genome)]
Step 1: Lycopene => gamma-Carotene. Reaction R05341.
Step 2: gamma-Carotene => beta-Carotene. Reaction R03824.
Step 3: beta-Carotene => beta-Cryptoxanthin. beta-Carotene + 2 Reduced ferredoxin + H+ + Oxygen <=> beta-Cryptoxanthin + 2 Oxidized ferredoxin + H2O (R07558, EC 1.14.-.-). Catalysed by beta-ring hydroxylase: 125831591.
Step 4: beta-Cryptoxanthin => Zeaxanthin. beta-Cryptoxanthin + 2 Reduced ferredoxin + H+ + Oxygen <=> Zeaxanthin + 2 Oxidized ferredoxin + H2O (R07559, EC 1.14.-.-). Catalysed by beta-ring hydroxylase: 125831591.

[Lutein biosynthesis, plants, lycopene => lutein (module M01040, partly present)]
Step 1: Lycopene <=> delta-Carotene (R06963, EC 5.5.1.18). Catalysed by lycopene epsilon-cyclase: 125811648.
Step 2: delta-Carotene => alpha-Carotene. Reaction R06962.
Step 3: alpha-Carotene => Zeinoxanthin. alpha-Carotene + 2 Reduced ferredoxin + H+ + Oxygen <=> Zeinoxanthin + 2 Oxidized ferredoxin + H2O (R07530, EC 1.14.-.-). Catalysed by beta-ring hydroxylase: 125831591.
Step 4: Zeinoxanthin => Lutein. Zeinoxanthin + [Reduced NADPH---hemoprotein reductase] + Oxygen <=> Lutein + [Oxidized NADPH---hemoprotein reductase] + H2O (R07531, EC 1.14.14.158). Catalysed by carotenoid epsilon hydroxylase: 125806799.

[Xanthophyll cycle (module M01046, partly present)]
Step 1: Violaxanthin => Antheraxanthin. Violaxanthin + Ascorbate <=> Antheraxanthin + Dehydroascorbate + H2O (R07178, EC 1.23.5.1). Catalysed by violaxanthin de-epoxidase: 125838424.
Step 2: Antheraxanthin => Zeaxanthin. Antheraxanthin + Ascorbate <=> Zeaxanthin + Dehydroascorbate + H2O (R07179, EC 1.23.5.1). Catalysed by violaxanthin de-epoxidase: 125838424.
Step 3: Zeaxanthin => Antheraxanthin. Reaction R06946.
Step 4: Antheraxanthin => Violaxanthin. Reaction R06947.

[Further reactions]
  15-cis-Phytoene => 15,9'-dicis-Phytofluene. 15-cis-Phytoene + Plastoquinone <=> 15,9'-dicis-Phytofluene + Plastoquinol (R09653, EC 1.3.5.5). Catalysed by 15-cis-phytoene desaturase: 125820596.
  15,9'-dicis-Phytofluene => 9,15,9'-tricis-zeta-Carotene. 15,9'-dicis-Phytofluene + Plastoquinone <=> 9,15,9'-tricis-zeta-Carotene + Plastoquinol (R09654, EC 1.3.5.5). Catalysed by 15-cis-phytoene desaturase: 125820596.
  9,15,9'-tricis-zeta-Carotene <=> 9,9'-dicis-zeta-Carotene (R09655, EC 5.2.1.12). Catalysed by zeta-carotene isomerase: 125828600.
  9,9'-dicis-zeta-Carotene => 7,9,9'-tricis-Neurosporene. 9,9'-dicis-zeta-Carotene + Quinone <=> 7,9,9'-tricis-Neurosporene + Hydroquinone (R09656, EC 1.3.5.6). Catalysed by zeta-carotene desaturase: 125815208.
  7,9,9'-tricis-Neurosporene => 7,9,7',9'-tetracis-Lycopene. 7,9,9'-tricis-Neurosporene + Quinone <=> 7,9,7',9'-tetracis-Lycopene + Hydroquinone (R09658, EC 1.3.5.6). Catalysed by zeta-carotene desaturase: 125815208.
  all-trans-Phytofluene => all-trans-zeta-Carotene. all-trans-Phytofluene + Acceptor <=> all-trans-zeta-Carotene + Reduced acceptor (R04787, EC 1.3.5.5). Catalysed by 15-cis-phytoene desaturase: 125820596.
  all-trans-zeta-Carotene => all-trans-Neurosporene. all-trans-zeta-Carotene + Reduced acceptor + Oxygen <=> all-trans-Neurosporene + 2 H2O + Acceptor (R04798, EC 1.3.5.6). Catalysed by zeta-carotene desaturase: 125815208.
  all-trans-Neurosporene => Lycopene. all-trans-Neurosporene + Reduced acceptor + Oxygen <=> Lycopene + Acceptor + 2 H2O (R04800, EC 1.3.5.6). Catalysed by zeta-carotene desaturase: 125815208.
  15-cis-Phytoene => all-trans-Phytofluene. all-trans-Phytoene + Acceptor <=> all-trans-Phytofluene + Reduced acceptor (R04786, EC 1.3.5.5). Catalysed by 15-cis-phytoene desaturase: 125820596.
  9-cis-Violaxanthin <=> 9'-cis-Neoxanthin (R06951, EC 5.3.99.9). Catalysed by neoxanthin synthase: 125807433.
  delta-Carotene <=> epsilon-Carotene (R07840, EC 5.5.1.18). Catalysed by lycopene epsilon-cyclase: 125811648.
  alpha-Carotene => alpha-Cryptoxanthin. alpha-Carotene + [Reduced NADPH---hemoprotein reductase] + Oxygen <=> alpha-Cryptoxanthin + [Oxidized NADPH---hemoprotein reductase] + H2O (R07850, EC 1.14.14.158). Catalysed by carotenoid epsilon hydroxylase: 125806799.
  9-cis-beta-Carotene => 9-cis-10'-Apo-beta-carotenal. 9-cis-beta-Carotene + Oxygen <=> 9-cis-10'-Apo-beta-carotenal + beta-Ionone (R10557, EC 1.13.11.68). Catalysed by 9-cis-beta-carotene 9',10'-cleaving dioxygenase: 125820851.
  Carlactone <=> (11R)-Carlactonoic acid (R13560). Catalysed by carlactone C-19 oxidase: 125838748.
  (11R)-Carlactonoic acid => (11R)-Methyl carlactonoate. (11R)-Carlactonoic acid + S-Adenosyl-L-methionine <=> (11R)-Methyl carlactonoate + S-Adenosyl-L-homocysteine (R13561, EC 2.1.1.-). Catalysed by carlactonoate methyltransferase: 125822608.
  Violaxanthin <=> Neoxanthin (R06948, EC 5.3.99.9). Catalysed by neoxanthin synthase: 125807433.

[Modules complete in this genome]
  Zeaxanthin biosynthesis, lycopene => beta-carotene => zeaxanthin (M01045)
